EMBL GEMs Luteibacter yeojuensis SU11: Glyoxylate Metabolism
Organism: Luteibacter yeojuensis SU11
3 reactions and 2 genes.
The model file names no subsystems; reactions are grouped by the subsystem or pathway that their identifiers have in BiGG, VMH, KEGG or MetaCyc, so a group may be only a fragment of its pathway.

1. Glycerate kinase (GLYCK), EC 2.7.1.31
   ATP + (R)-Glycerate => 3-Phospho-D-glycerate + ADP + H+  (cytosol)
   Genes: WP_045830267.1

2. Glycolate dehydrogenase (NAD) (GLYCLTDx), EC 1.1.1.79
   Glyoxylate + H+ + NADH => Glycolate + NAD+  (cytosol)
   Genes: WP_045827684.1

3. Glycolate dehydrogenase (NADP) (GLYCLTDy), EC 1.1.1.79
   Glyoxylate + H+ + NADPH => Glycolate + NADP+  (cytosol)
   Genes: WP_045827684.1

Genes: WP_045830267.1, WP_045827684.1